Pyridoxal 5'-phosphate biosynthesis in Streptomyces olivochromogenes

Class: Cofactor biosynthesis. Proteins placed by automatic annotation (unreviewed entries).

Member: pyridoxal 5'-phosphate synthase (glutamine hydrolyzing) (EC 4.3.3.6). Genes: pdxS (SO3561_06785, A0A250VM66)
  aldehydo-D-ribose 5-phosphate + D-glyceraldehyde 3-phosphate + L-glutamine = pyridoxal 5'-phosphate + L-glutamate + phosphate + 3 H2O + H(+) [RHEA:31507]
Member: pyridoxal 5'-phosphate synthase (glutamine hydrolyzing) (EC 4.3.3.6); glutaminase (EC 3.5.1.2). Genes: pdxT (SO3561_06784, A0A250VMN0)
  aldehydo-D-ribose 5-phosphate + D-glyceraldehyde 3-phosphate + L-glutamine = pyridoxal 5'-phosphate + L-glutamate + phosphate + 3 H2O + H(+) [RHEA:31507]
  L-glutamine + H2O = L-glutamate + NH4(+) [RHEA:15889]
